Pathway: Glyoxylate and dicarboxylate metabolism - Tepidiforma flava
KEGG pathway tfla00630
Organism: Tepidiforma flava (Prokaryotes > Bacteria > Chloroflexota > Tepidiforma)
Projected from a reference pathway through KEGG orthologs, so not all of it need apply to this organism.
Class: Metabolism > Carbohydrate metabolism

Reactions:
* Acetyl-CoA => Acetoacetyl-CoA. 2 Acetyl-CoA <=> CoA + Acetoacetyl-CoA (R00238, EC 2.3.1.9). Catalysed by acetyl-CoA C-acetyltransferase: O0235_05535, O0235_07385, O0235_14390.
* (R)-3-Hydroxybutanoyl-CoA => Crotonoyl-CoA. (R)-3-Hydroxybutanoyl-CoA <=> Crotonoyl-CoA + H2O (R03027, EC 4.2.1.55). Catalysed by 3-hydroxybutyryl-CoA dehydratase: O0235_10345.
* Crotonoyl-CoA => (2S)-Ethylmalonyl-CoA. (2S)-Ethylmalonyl-CoA + NADP+ <=> Crotonoyl-CoA + CO2 + NADPH + H+ (R09291, EC 1.3.1.85). Catalysed by crotonyl-CoA carboxylase/reductase: ccrA (O0235_00785).
* (2S)-Ethylmalonyl-CoA <=> (2R)-Ethylmalonyl-CoA (R09979, EC 5.1.99.1). Catalysed by methylmalonyl-CoA/ethylmalonyl-CoA epimerase: O0235_00700, O0235_00705, mce (O0235_00710).
* (2R)-Ethylmalonyl-CoA <=> (2S)-Methylsuccinyl-CoA (R09292, EC 5.4.99.63). Catalysed by ethylmalonyl-CoA mutase: O0235_07630.
* Propanoyl-CoA => (S)-Methylmalonyl-CoA. ATP + Propanoyl-CoA + HCO3- <=> ADP + Orthophosphate + (S)-Methylmalonyl-CoA (R01859, EC 6.4.1.3). Catalysed by acetyl-CoA/propionyl-CoA/long-chain acyl-CoA carboxylase, biotin carboxylase, biotin carboxyl carrier protein: O0235_10185; acetyl-CoA/propionyl-CoA carboxylase carboxyl transferase subunit: O0235_11075.
* (S)-Methylmalonyl-CoA => (R)-Methylmalonyl-CoA. (R)-Methylmalonyl-CoA <=> (S)-Methylmalonyl-CoA (R02765, EC 5.1.99.1). Catalysed by methylmalonyl-CoA/ethylmalonyl-CoA epimerase: O0235_00700, O0235_00705, mce.
* (R)-Methylmalonyl-CoA <=> Succinyl-CoA (R00833, EC 5.4.99.2). Catalysed by methylmalonyl-CoA mutase, N-terminal domain: O0235_03945.
* Glycolate + Oxygen <=> Glyoxylate + Hydrogen peroxide (R00475, EC 1.1.3.15). Catalysed by glycolate dehydrogenase FAD-linked subunit: O0235_09825; glycolate dehydrogenase FAD-binding subunit: O0235_09820; glycolate dehydrogenase iron-sulfur subunit: O0235_09815.
* Glyoxylate + L-Glutamate => 2-Oxoglutarate + Glycine. Glycine + 2-Oxoglutarate <=> Glyoxylate + L-Glutamate (R00372, EC 2.6.1.44). Catalysed by alanine-glyoxylate transaminase / serine-glyoxylate transaminase / serine-pyruvate transaminase: O0235_11315.
* Glyoxylate => Glycine. L-Alanine + Glyoxylate <=> Pyruvate + Glycine (R00369, EC 2.6.1.44). Catalysed by alanine-glyoxylate transaminase / serine-glyoxylate transaminase / serine-pyruvate transaminase: O0235_11315.
* Glycine => L-Serine. 5,10-Methylenetetrahydrofolate + Glycine + H2O <=> Tetrahydrofolate + L-Serine (R00945, EC 2.1.2.1). Catalysed by glycine hydroxymethyltransferase: O0235_08450.
* L-Serine + Glyoxylate <=> Hydroxypyruvate + Glycine (R00588, EC 2.6.1.45). Catalysed by alanine-glyoxylate transaminase / serine-glyoxylate transaminase / serine-pyruvate transaminase: O0235_11315.
* Hydroxypyruvate => D-Glycerate. D-Glycerate + NAD+ <=> Hydroxypyruvate + NADH + H+ (R01388, EC 1.1.1.26). Catalysed by glyoxylate reductase: O0235_03650, O0235_07555.
* Glycine => Ammonia. Glycine + Tetrahydrofolate + NAD+ <=> 5,10-Methylenetetrahydrofolate + Ammonia + CO2 + NADH + H+ (R01221, EC 1.4.1.27). Catalysed by dihydrolipoyl dehydrogenase: lpdA (O0235_01230); glycine cleavage system T protein (aminomethyltransferase): O0235_10065.
* Citrate <=> cis-Aconitate. Citrate <=> cis-Aconitate + H2O (R01325, EC 4.2.1.3). Catalysed by aconitate hydratase: acnA (O0235_13510).
* cis-Aconitate <=> Isocitrate. Isocitrate <=> cis-Aconitate + H2O (R01900, EC 4.2.1.3). Catalysed by aconitate hydratase: acnA.
* (S)-Malate <=> Oxaloacetate. (S)-Malate + NAD+ <=> Oxaloacetate + NADH + H+ (R00342, EC 1.1.1.37). Catalysed by malate dehydrogenase: O0235_02290.
* Formate <=> CO2. Formate + NAD+ <=> H+ + CO2 + NADH (R00519, EC 1.17.1.9). Catalysed by formate dehydrogenase beta subunit: O0235_13785.
* Formyl-CoA => Oxalyl-CoA + Formate. Formyl-CoA + Oxalate <=> Formate + Oxalyl-CoA (R07290, EC 2.8.3.16). Catalysed by formyl-CoA transferase: O0235_11115.
* Glycolate => Glyoxylate. Glycolate + Acceptor <=> Glyoxylate + Reduced acceptor (R00476, EC 1.1.99.14). Catalysed by glycolate dehydrogenase FAD-linked subunit: O0235_09825; glycolate dehydrogenase FAD-binding subunit: O0235_09820; glycolate dehydrogenase iron-sulfur subunit: O0235_09815.
* Glycolate <=> Glyoxylate. Glycolate + NAD+ <=> Glyoxylate + NADH + H+ (R00717, EC 1.1.1.26). Catalysed by glyoxylate reductase: O0235_03650, O0235_07555.
* L-Glutamate => L-Glutamine. ATP + L-Glutamate + Ammonia <=> ADP + Orthophosphate + L-Glutamine (R00253, EC 6.3.1.2). Catalysed by glutamine synthetase: O0235_04985, glnA (O0235_05825).
* L-Glutamine + 2-Oxoglutarate => L-Glutamate. 2 L-Glutamate + 2 Oxidized ferredoxin <=> L-Glutamine + 2-Oxoglutarate + 2 Reduced ferredoxin + 2 H+ (R00021, EC 1.4.7.1). Catalysed by glutamate synthase (ferredoxin): gltB (O0235_14170).
* D-Glycerate => 2-Phospho-D-glycerate. D-Glycerate + ATP <=> 2-Phospho-D-glycerate + ADP (R08572, EC 2.7.1.165). Catalysed by glycerate 2-kinase: O0235_05020.
* Acetate => Acetyl-CoA. ATP + Acetate + CoA <=> AMP + Diphosphate + Acetyl-CoA (R00235, EC 6.2.1.1). Catalysed by acetyl-CoA synthetase: acs (O0235_12680).
* N-Formylderivatives => Formate. 10-Formyltetrahydrofolate + H2O <=> Formate + Tetrahydrofolate (R00944, EC 3.5.1.10). Catalysed by formyltetrahydrofolate deformylase: O0235_13750.

Compounds on the reference map, across all species:
Oxygen; CO2; Ammonia; Pyruvate; Acetyl-CoA; L-Glutamate; 2-Oxoglutarate; Hydrogen peroxide; Acetate; Oxaloacetate; Glycine; Succinate; Glyoxylate; Formate; L-Glutamine; L-Serine; Succinyl-CoA; Propanoyl-CoA; Glycerone phosphate; Butanoyl-CoA; (S)-Malate; Citrate; Glycolate; Hydroxypyruvate; 3-Phospho-D-glycerate; Oxalate; D-Glycerate; Glycolaldehyde; Isocitrate; Oxalyl-CoA; Acetoacetyl-CoA; cis-Aconitate; meso-Tartaric acid; 2-Phospho-D-glycerate; (S)-Methylmalonyl-CoA; Formyl-CoA; Crotonoyl-CoA; Pentanoyl-CoA; (R,R)-Tartaric acid; Dihydroxyfumarate; 2-Phosphoglycolate; 4-Hydroxy-2-oxoglutarate; 2-Hydroxy-3-oxopropanoate; D-Ribulose 1,5-bisphosphate; (R)-Methylmalonyl-CoA; Ethylene glycol; Mesaconate; 3-Ethylmalate; 3-Oxalomalate; 3-Propylmalate; Formyl phosphate; 2-Hydroxy-3-oxoadipate; 2-Hydroxy-3-oxosuccinate; trans-2,3-Epoxysuccinate; (R)-3-Hydroxybutanoyl-CoA; L-threo-3-Methylaspartate; L-Malyl-CoA; L-erythro-3-Methylmalyl-CoA; 2-Methylfumaryl-CoA; N-Formylderivatives; (2S)-Ethylmalonyl-CoA; (2S)-Methylsuccinyl-CoA; (2R)-Ethylmalonyl-CoA; D-Ribulose 1-phosphate

Related pathways:
* Glycolysis / Gluconeogenesis; Citrate cycle (TCA cycle); Pentose phosphate pathway; Ascorbate and aldarate metabolism; Fatty acid degradation; Purine metabolism; Alanine, aspartate and glutamate metabolism; Glycine, serine and threonine metabolism; Pyruvate metabolism; Carbon fixation by Calvin cycle; Vitamin B6 metabolism; Nitrogen metabolism
